oxidative ethanol degradation III

Organism: Solanum lycopersicum
Source: LycoCyc Gramene table (computationally predicted pathway/genome database)

Identifier: PWY66-162
Pathway class: Ethanol Degradation
Evidence in the reference record: computational

Summary (from the reference record of this pathway):
There is no evidence for this complete pathway functioning in Arabidopsis thaliana, but there is experimental support for the presence of an active acetate-CoA ligase [PMID 15533942]. Further work will be required to determine whether this complete pathway exists and whether it is related to recovery from anoxia and/or the glyoxylate cycle. There is evidence in bell pepper that ethanol is converted to acetaldehyde following a release from anoxic conditions, and a catalase-dependent conversion is proposed [PMID 12223654]. Although another enzyme,alcohol dehydrogenase (ADH), can perform this same reaction (see ethanol degradation II), ADH uses NAD+, and the levels of this co-factor are likely to be low under anoxic conditions. Therefore, catalase is proposed to account for the rapid generation of acetaldehyde seen upon release from anoxic conditions [PMID 12223654]. But, there is no suggestion that this acetaldehyde is subsequently used to produce acetyl-coA. However, in Arabidopsis, there is evidence that an enzyme capable of activating acetate to acetyl-coA is present [PMID 15533942]. Although this enzyme appears to localize to the peroxisome, fractionation experiments suggest the presence of additional acetate-coA ligase activity in the cytoplasm. The peroxisomally-localized enzyme may provide acetyl-coA for the glyoxylate cycle [PMID 15533942]. In rice, a gene homologue to a betaine aldehyde dehydrogenase (BADH; EC 1.2.1.8) codifies for a protein (OsBADH1) that was found to be in the peroxisome and that oxidizes acetaldehyde efficiently. Thus, the acetaldehyde, which is converted from ethanol by catalases, would be oxidized by OsBADH1 into acetate in the peroxisome. Acetate, in turn, could be converted to acetyl-CoA by peroxisomal Acetyl-CoA synthetases, providing substrate for the glyoxylate cycle [PMID 19850038].

Reactions in order:
1. ethanol + hydrogen peroxide => 2 H2O + acetaldehyde (EC 1.11.1.6; RXN66-1)
   enzyme: catalase, encoded by SGN-U580924, SGN-U590926, SGN-U591551, SGN-U591442, SGN-U590096, SGN-U593548, SGN-U581018, SGN-U574008, SGN-U578839, SGN-U579228, SGN-U578479, SGN-U592745
2. acetaldehyde + H2O + NAD+ => acetate + NADH + 2 H+ (EC 1.2.1.3; RXN66-3)
   enzyme: Aldehyde dehydrogenase family 7 member B4, encoded by SGN-U587029, SGN-U587030, SGN-U572838
   enzyme: Aldehyde dehydrogenase 22A1, encoded by SGN-U576701
   enzyme: aldehyde dehydrogenase (NAD), encoded by SGN-U572014, SGN-U584670, SGN-U594105, SGN-U584019, SGN-U586121, SGN-U584018, SGN-U584014, SGN-U594107, SGN-U584013, SGN-U587995, SGN-U572176, SGN-U584671
   enzyme: Probable aldehyde dehydrogenase, encoded by SGN-U588701, SGN-U571120, SGN-U588703
   enzyme: Aldehyde dehydrogenase family 7 member A1, encoded by SGN-U572837
   enzyme: Aldehyde dehydrogenase family 3 member H1, encoded by SGN-U579227
3. coenzyme A + acetate + ATP <=> acetyl-CoA + diphosphate + AMP (EC 6.2.1.1; ACETATE--COA-LIGASE-RXN)
   enzyme: acetate-CoA ligase, encoded by SGN-U586847, SGN-U569170, SGN-U586846, SGN-U572390, SGN-U586845, SGN-U599400, SGN-U572389, SGN-U586844, SGN-U569172, SGN-U586848, SGN-U600212

Genes (44): SGN-U580924, SGN-U590926, SGN-U591551, SGN-U591442, SGN-U590096, SGN-U593548, SGN-U581018, SGN-U574008, SGN-U578839, SGN-U579228, SGN-U578479, SGN-U592745, SGN-U587029, SGN-U576701, SGN-U587030, SGN-U572014, SGN-U584670, SGN-U594105, SGN-U572838, SGN-U584019, SGN-U588701, SGN-U586121, SGN-U571120, SGN-U572837, SGN-U584018, SGN-U584014, SGN-U594107, SGN-U584013, SGN-U579227, SGN-U588703, SGN-U587995, SGN-U572176, SGN-U584671, SGN-U586847, SGN-U569170, SGN-U586846, SGN-U572390, SGN-U586845, SGN-U599400, SGN-U572389, SGN-U586844, SGN-U569172, SGN-U586848, SGN-U600212
